Organism: Enorma shizhengliae. Proteins placed by automatic annotation (unreviewed entries).

Sub-pathway: (S)-dihydroorotate from bicarbonate
Step 1 of 3: carbamoyl-phosphate synthase (glutamine-hydrolyzing) (EC 6.3.5.5); glutaminase (EC 3.5.1.2). Genes: carA (GJE22_00445, A0A7K0G5K3)
  hydrogencarbonate + L-glutamine + 2 ATP + H2O = carbamoyl phosphate + L-glutamate + 2 ADP + phosphate + 2 H(+) [RHEA:18633]
  L-glutamine + H2O = L-glutamate + NH4(+) [RHEA:15889]
Step 1 of 3: carbamoyl-phosphate synthase (glutamine-hydrolyzing) (EC 6.3.5.5); carbamoyl-phosphate synthase (ammonia) (EC 6.3.4.16). Genes: carB (GJE22_00450, A0A7K0G7A8)
  hydrogencarbonate + L-glutamine + 2 ATP + H2O = carbamoyl phosphate + L-glutamate + 2 ADP + phosphate + 2 H(+) [RHEA:18633]
  hydrogencarbonate + NH4(+) + 2 ATP = carbamoyl phosphate + 2 ADP + phosphate + 2 H(+) [RHEA:18029]
Step 2 of 3: aspartate carbamoyltransferase (EC 2.1.3.2). Genes: pyrB (GJE22_07245, A0A7K0G973)
  carbamoyl phosphate + L-aspartate = N-carbamoyl-L-aspartate + phosphate + H(+) [RHEA:20013]
Step 3 of 3: dihydroorotase (EC 3.5.2.3). Genes: pyrC (GJE22_07250, A0A7K0GAG9)
  (S)-dihydroorotate + H2O = N-carbamoyl-L-aspartate + H(+) [RHEA:24296]

Sub-pathway: UMP from orotate
Step 1 of 2: orotate phosphoribosyltransferase (EC 2.4.2.10). Genes: pyrE (GJE22_04795, A0A7K0GA94)
  orotidine 5'-phosphate + diphosphate = orotate + 5-phospho-alpha-D-ribose 1-diphosphate [RHEA:10380]
Step 2 of 2: orotidine-5'-phosphate decarboxylase (EC 4.1.1.23). Genes: pyrF (GJE22_07265, A0A7K0G978)
  orotidine 5'-phosphate + H(+) = UMP + CO2 [RHEA:11596]

Not placed at a step:
Member. Genes: pyrD (GJE22_07260, A0A7K0GBB7)
  (S)-dihydroorotate + A = orotate + AH2 [RHEA:18073]
Other members. Genes: pyrK (GJE22_07255, A0A7K0G979)

Pathway: UMP biosynthesis via de novo pathway (pyrimidine metabolism) in Enorma shizhengliae.
